XMP biosynthesis via salvage pathway in Sporanaerobacter acetigenes DSM 13106

Class: Purine metabolism. Proteins placed by automatic annotation (unreviewed entries).

Sub-pathway: XMP from xanthine
Step 1 of 1: xanthine phosphoribosyltransferase (EC 2.4.2.22). Genes: xpt (SAMN02745180_02252, A0A1M5YJR4)
  XMP + diphosphate = xanthine + 5-phospho-alpha-D-ribose 1-diphosphate [RHEA:10800]
